Organism: Companilactobacillus nuruki. Proteins placed by automatic annotation (unreviewed entries).

Sub-pathway: carbamoyl phosphate from L-arginine
Step 1 of 2: arginine deiminase (EC 3.5.3.6). Genes: arcA (CBP76_08625, A0A2N7AT86)
  L-arginine + H2O = L-citrulline + NH4(+) [RHEA:19597]

Pathway: L-arginine degradation via ADI pathway (amino-acid degradation) in Companilactobacillus nuruki.
